Target: RLF
Organism: Homo sapiens
Evidence: text mining, prediction, high-throughput screens or automatic expansion of pathway diagrams; not curated as such by hand
Identifier: Q13129
Protein name: Zinc finger protein Rlf

Text-mined or predicted regulation:
RLF (Zinc finger protein Rlf) induces transcription of RLF [ExTRI; PMID 11861512, 7970711]
HESX1 (Homeobox expressed in ES cells 1) induces transcription of RLF [ExTRI; PMID 11847222]
HIF1A (Hypoxia-inducible factor 1-alpha) regulates transcription of RLF [HTRIdb, PAZAR, DoRothEA confidence D; PMID 19828020]
MYCL (Protein L-Myc) induces transcription of RLF [ExTRI; PMID 7970711]
NR0B1 (Nuclear receptor subfamily 0 group B member 1) induces transcription of RLF [ExTRI; PMID 11861512]
NR5A1 (Steroidogenic factor 1) induces transcription of RLF [ExTRI; PMID 11861512]
Transcription factors without a cited paper, each regulates transcription of RLF: ATF3 [ENCODE-proximal]; CEBPA, CTCF, E2F4, ETS1, FOS, FOXA1, GATA2, GATA3, HNF4A, MITF, STAT1 [PAZAR, DoRothEA confidence D]; EGR1 [ENCODE-proximal, PAZAR, DoRothEA confidence D]; FOXP1 [ARACNe-GTEx, PAZAR, DoRothEA confidence D]; NR1H3 [ReMap, DoRothEA confidence D]